A KEGG organism pathway
Organism: Carassius auratus (goldfish) (Eukaryotes > Animals > Fishes > Cypriniformes)
The steps and any description are KEGG's general ones. This genome's genes are matched to them by orthology.

[Reaction sequence 1]
(1) Acyl-CoA + Acetyl-CoA => 3-Oxoacyl-CoA. Acyl-CoA + Acetyl-CoA <=> CoA + 3-Oxoacyl-CoA (R00391, EC 2.3.1.16). Catalysed by acetyl-CoA acyltransferase 2: acaa2 (113106963); acetyl-CoA acyltransferase: 113075079, 113120633, 113120669.
(2) 3-Oxoacyl-CoA <=> (3S)-3-Hydroxyacyl-CoA. (3S)-3-Hydroxyacyl-CoA + NAD+ <=> 3-Oxoacyl-CoA + NADH + H+ (R01778, EC 1.1.1.211, 1.1.1.35). Catalysed by 3-hydroxyacyl-CoA dehydrogenase: 113044021, 113044057; enoyl-CoA hydratase / long-chain 3-hydroxyacyl-CoA dehydrogenase: 113060497, hadhaa (113075076), hadhab (113117304).
(3) (3S)-3-Hydroxyacyl-CoA <=> trans-2,3-Dehydroacyl-CoA. (3S)-3-Hydroxyacyl-CoA <=> trans-2,3-Dehydroacyl-CoA + H2O (R02685, EC 4.2.1.17). Catalysed by enoyl-CoA hydratase: echs1 (113056990), 113112716; enoyl-CoA hydratase / long-chain 3-hydroxyacyl-CoA dehydrogenase: 113060497, hadhaa, hadhab.
(4) trans-2,3-Dehydroacyl-CoA => Acyl-CoA. Acyl-CoA + NADP+ <=> trans-2,3-Dehydroacyl-CoA + NADPH + H+ (R07162, EC 1.3.1.38). Catalysed by mitochondrial enoyl-[acyl-carrier protein] reductase / trans-2-enoyl-CoA reductase: mecr (113059816), 113063450.
(5) From the substrate of step 1: Butanoyl-CoA + Acetyl-CoA => 3-Oxohexanoyl-CoA. Acetyl-CoA + Butanoyl-CoA <=> CoA + 3-Oxohexanoyl-CoA (R01177, EC 2.3.1.16). Catalysed by acetyl-CoA acyltransferase 2: acaa2; acetyl-CoA acyltransferase: 113075079, 113120633, 113120669.
(6) 3-Oxohexanoyl-CoA <=> (S)-Hydroxyhexanoyl-CoA. (S)-Hydroxyhexanoyl-CoA + NAD+ <=> 3-Oxohexanoyl-CoA + NADH + H+ (R04748, EC 1.1.1.211, 1.1.1.35). Catalysed by 3-hydroxyacyl-CoA dehydrogenase: 113044021, 113044057; enoyl-CoA hydratase / long-chain 3-hydroxyacyl-CoA dehydrogenase: 113060497, hadhaa, hadhab.
(7) (S)-Hydroxyhexanoyl-CoA <=> trans-Hex-2-enoyl-CoA. (S)-Hydroxyhexanoyl-CoA <=> trans-Hex-2-enoyl-CoA + H2O (R04749, EC 4.2.1.17). Catalysed by enoyl-CoA hydratase: echs1, 113112716; enoyl-CoA hydratase / long-chain 3-hydroxyacyl-CoA dehydrogenase: 113060497, hadhaa, hadhab.
(8) trans-Hex-2-enoyl-CoA => Hexanoyl-CoA. trans-Hex-2-enoyl-CoA + NADPH + H+ <=> Hexanoyl-CoA + NADP+ (R06985, EC 1.3.1.38). Catalysed by mitochondrial enoyl-[acyl-carrier protein] reductase / trans-2-enoyl-CoA reductase: mecr, 113063450.
(9) Hexanoyl-CoA + Acetyl-CoA => 3-Oxooctanoyl-CoA. Hexanoyl-CoA + Acetyl-CoA <=> CoA + 3-Oxooctanoyl-CoA (R04747, EC 2.3.1.16). Catalysed by acetyl-CoA acyltransferase 2: acaa2; acetyl-CoA acyltransferase: 113075079, 113120633, 113120669.
(10) 3-Oxooctanoyl-CoA <=> (S)-3-Hydroxyoctanoyl-CoA. (S)-3-Hydroxyoctanoyl-CoA + NAD+ <=> 3-Oxooctanoyl-CoA + NADH + H+ (R04745, EC 1.1.1.211, 1.1.1.35). Catalysed by 3-hydroxyacyl-CoA dehydrogenase: 113044021, 113044057; enoyl-CoA hydratase / long-chain 3-hydroxyacyl-CoA dehydrogenase: 113060497, hadhaa, hadhab.
(11) (S)-3-Hydroxyoctanoyl-CoA <=> trans-Oct-2-enoyl-CoA. (S)-3-Hydroxyoctanoyl-CoA <=> trans-Oct-2-enoyl-CoA + H2O (R04746, EC 4.2.1.17). Catalysed by enoyl-CoA hydratase: echs1, 113112716; enoyl-CoA hydratase / long-chain 3-hydroxyacyl-CoA dehydrogenase: 113060497, hadhaa, hadhab.
(12) trans-Oct-2-enoyl-CoA => Octanoyl-CoA. Octanoyl-CoA + NADP+ <=> trans-Oct-2-enoyl-CoA + NADPH + H+ (R03776, EC 1.3.1.38). Catalysed by mitochondrial enoyl-[acyl-carrier protein] reductase / trans-2-enoyl-CoA reductase: mecr, 113063450.
(13) Octanoyl-CoA + Acetyl-CoA => 3-Oxodecanoyl-CoA. Octanoyl-CoA + Acetyl-CoA <=> CoA + 3-Oxodecanoyl-CoA (R03778, EC 2.3.1.16). Catalysed by acetyl-CoA acyltransferase 2: acaa2; acetyl-CoA acyltransferase: 113075079, 113120633, 113120669.
(14) 3-Oxodecanoyl-CoA <=> (S)-Hydroxydecanoyl-CoA. (S)-Hydroxydecanoyl-CoA + NAD+ <=> 3-Oxodecanoyl-CoA + NADH + H+ (R04743, EC 1.1.1.211, 1.1.1.35). Catalysed by 3-hydroxyacyl-CoA dehydrogenase: 113044021, 113044057; enoyl-CoA hydratase / long-chain 3-hydroxyacyl-CoA dehydrogenase: 113060497, hadhaa, hadhab.
(15) (S)-Hydroxydecanoyl-CoA <=> trans-Dec-2-enoyl-CoA. (S)-Hydroxydecanoyl-CoA <=> trans-Dec-2-enoyl-CoA + H2O (R04744, EC 4.2.1.17). Catalysed by enoyl-CoA hydratase: echs1, 113112716; enoyl-CoA hydratase / long-chain 3-hydroxyacyl-CoA dehydrogenase: 113060497, hadhaa, hadhab.
(16) trans-Dec-2-enoyl-CoA => Decanoyl-CoA. Decanoyl-CoA + NADP+ <=> trans-Dec-2-enoyl-CoA + NADPH + H+ (R04753, EC 1.3.1.38). Catalysed by mitochondrial enoyl-[acyl-carrier protein] reductase / trans-2-enoyl-CoA reductase: mecr, 113063450.
(17) Decanoyl-CoA + Acetyl-CoA => 3-Oxododecanoyl-CoA. Decanoyl-CoA + Acetyl-CoA <=> CoA + 3-Oxododecanoyl-CoA (R04742, EC 2.3.1.16). Catalysed by acetyl-CoA acyltransferase 2: acaa2; acetyl-CoA acyltransferase: 113075079, 113120633, 113120669.
(18) 3-Oxododecanoyl-CoA <=> (S)-3-Hydroxydodecanoyl-CoA. (S)-3-Hydroxydodecanoyl-CoA + NAD+ <=> 3-Oxododecanoyl-CoA + NADH + H+ (R04741, EC 1.1.1.211, 1.1.1.35). Catalysed by 3-hydroxyacyl-CoA dehydrogenase: 113044021, 113044057; enoyl-CoA hydratase / long-chain 3-hydroxyacyl-CoA dehydrogenase: 113060497, hadhaa, hadhab.
(19) (S)-3-Hydroxydodecanoyl-CoA <=> 2-trans-Dodecenoyl-CoA. (S)-3-Hydroxydodecanoyl-CoA <=> 2-trans-Dodecenoyl-CoA + H2O (R04170, EC 4.2.1.17). Catalysed by enoyl-CoA hydratase: echs1, 113112716; enoyl-CoA hydratase / long-chain 3-hydroxyacyl-CoA dehydrogenase: 113060497, hadhaa, hadhab.
(20) 2-trans-Dodecenoyl-CoA => Lauroyl-CoA. Lauroyl-CoA + NADP+ <=> 2-trans-Dodecenoyl-CoA + NADPH + H+ (R03856, EC 1.3.1.38). Catalysed by mitochondrial enoyl-[acyl-carrier protein] reductase / trans-2-enoyl-CoA reductase: mecr, 113063450.
(21) Lauroyl-CoA + Acetyl-CoA => 3-Oxotetradecanoyl-CoA. Lauroyl-CoA + Acetyl-CoA <=> CoA + 3-Oxotetradecanoyl-CoA (R03858, EC 2.3.1.16). Catalysed by acetyl-CoA acyltransferase 2: acaa2; acetyl-CoA acyltransferase: 113075079, 113120633, 113120669.
(22) 3-Oxotetradecanoyl-CoA <=> (S)-3-Hydroxytetradecanoyl-CoA. (S)-3-Hydroxytetradecanoyl-CoA + NAD+ <=> 3-Oxotetradecanoyl-CoA + NADH (R04739, EC 1.1.1.211, 1.1.1.35). Catalysed by 3-hydroxyacyl-CoA dehydrogenase: 113044021, 113044057; enoyl-CoA hydratase / long-chain 3-hydroxyacyl-CoA dehydrogenase: 113060497, hadhaa, hadhab.
(23) (S)-3-Hydroxytetradecanoyl-CoA <=> trans-Tetradec-2-enoyl-CoA. (S)-3-Hydroxytetradecanoyl-CoA <=> trans-Tetradec-2-enoyl-CoA + H2O (R04740, EC 4.2.1.17). Catalysed by enoyl-CoA hydratase: echs1, 113112716; enoyl-CoA hydratase / long-chain 3-hydroxyacyl-CoA dehydrogenase: 113060497, hadhaa, hadhab.
(24) trans-Tetradec-2-enoyl-CoA => Tetradecanoyl-CoA. Tetradecanoyl-CoA + NADP+ <=> trans-Tetradec-2-enoyl-CoA + NADPH + H+ (R03989, EC 1.3.1.38). Catalysed by mitochondrial enoyl-[acyl-carrier protein] reductase / trans-2-enoyl-CoA reductase: mecr, 113063450.
(25) Tetradecanoyl-CoA + Acetyl-CoA => 3-Oxopalmitoyl-CoA. Tetradecanoyl-CoA + Acetyl-CoA <=> CoA + 3-Oxopalmitoyl-CoA (R03991, EC 2.3.1.16). Catalysed by acetyl-CoA acyltransferase 2: acaa2; acetyl-CoA acyltransferase: 113075079, 113120633, 113120669.
(26) 3-Oxopalmitoyl-CoA <=> (S)-3-Hydroxyhexadecanoyl-CoA. (S)-3-Hydroxyhexadecanoyl-CoA + NAD+ <=> 3-Oxopalmitoyl-CoA + NADH + H+ (R04737, EC 1.1.1.211, 1.1.1.35). Catalysed by 3-hydroxyacyl-CoA dehydrogenase: 113044021, 113044057; enoyl-CoA hydratase / long-chain 3-hydroxyacyl-CoA dehydrogenase: 113060497, hadhaa, hadhab.
(27) (S)-3-Hydroxyhexadecanoyl-CoA <=> trans-Hexadec-2-enoyl-CoA. (S)-3-Hydroxyhexadecanoyl-CoA <=> trans-Hexadec-2-enoyl-CoA + H2O (R04738, EC 4.2.1.17). Catalysed by enoyl-CoA hydratase: echs1, 113112716; enoyl-CoA hydratase / long-chain 3-hydroxyacyl-CoA dehydrogenase: 113060497, hadhaa, hadhab.
(28) trans-Hexadec-2-enoyl-CoA => Palmitoyl-CoA. Palmitoyl-CoA + NADP+ <=> trans-Hexadec-2-enoyl-CoA + NADPH + H+ (R01278, EC 1.3.1.38). Catalysed by mitochondrial enoyl-[acyl-carrier protein] reductase / trans-2-enoyl-CoA reductase: mecr, 113063450.

[Further reactions]
Palmitoyl-CoA => Hexadecanoic acid. Palmitoyl-CoA + H2O <=> CoA + Hexadecanoic acid (R01274, EC 3.1.2.2, 3.1.2.22). Catalysed by acyl-coenzyme A thioesterase 1/2/4: 113062807, 113063080, 113070437; palmitoyl-protein thioesterase: ppt2b (113061057), 113062121, ppt2a.2 (113114978), ppt1 (113119295); acyl-coenzyme A thioesterase 7: 113039651, acot7 (113107844).
Malonyl-CoA + Very-long-chain acyl-CoA => Very-long-chain 3-oxoacyl-CoA. Very-long-chain acyl-CoA + Malonyl-CoA <=> Very-long-chain 3-oxoacyl-CoA + CO2 + CoA (R10825, EC 2.3.1.199). Catalysed by elongation of very long chain fatty acids protein 6: elovl6l (113057295), 113057776, 113079024, 113099548, zgc:92749 (113111444), 113113882; elongation of very long chain fatty acids protein 2: 113041848, elovl2 (113100627); elongation of very long chain fatty acids protein 5: elovl5 (113057358), 113113012; elongation of very long chain fatty acids protein 1: 113045626, elovl1b (113055170), 113081973, 113110786, 113115333; elongation of very long chain fatty acids protein 4: elovl4b (113041298), 113060065, 113065652, 113069873, 113070943, 113073634, 113080378, 113107111, elovl4a (113116554), 113117539; elongation of very long chain fatty acids protein 7: 113054720, 113069850, elovl7a (113107077), 113110194.
Very-long-chain 3-oxoacyl-CoA => Very-long-chain (3R)-3-hydroxyacyl-CoA. Very-long-chain (3R)-3-hydroxyacyl-CoA + NADP+ <=> Very-long-chain 3-oxoacyl-CoA + NADPH + H+ (R10826, EC 1.1.1.330). Catalysed by 17beta-estradiol 17-dehydrogenase / very-long-chain 3-oxoacyl-CoA reductase: 113043362, 113049097, 113051348, 113066938, 113077428, 113106259.
Very-long-chain (3R)-3-hydroxyacyl-CoA => Very-long-chain trans-2,3-dehydroacyl-CoA. Very-long-chain (3R)-3-hydroxyacyl-CoA <=> Very-long-chain trans-2,3-dehydroacyl-CoA + H2O (R10827, EC 4.2.1.134). Catalysed by very-long-chain (3R)-3-hydroxyacyl-CoA dehydratase: 113052266, 113053058, 113061459, 113069058, hacd1 (113074277), 113108403, 113118355.
Very-long-chain trans-2,3-dehydroacyl-CoA => Long-chain acyl-CoA. Very-long-chain acyl-CoA + NADP+ <=> Very-long-chain trans-2,3-dehydroacyl-CoA + NADPH + H+ (R10828, EC 1.3.1.93). Catalysed by very-long-chain enoyl-CoA reductase: 113042176, 113051426, tecrl2a (113066137), 113067679, 113074513, 113097128, tecrl2b (113115733).
Long-chain acyl-CoA => Long-chain fatty acid. Long-chain acyl-CoA + H2O <=> Long-chain fatty acid + CoA (R09450, EC 3.1.2.2). Catalysed by acyl-coenzyme A thioesterase 1/2/4: 113062807, 113063080, 113070437; acyl-coenzyme A thioesterase THEM4: 113059639, 113069342, 113116219; acyl-coenzyme A thioesterase 7: 113039651, acot7; acyl-coenzyme A thioesterase MBLAC2: 113049282, 113074834, 113079245.

The pathway described above: Fatty acid elongation - Carassius auratus (goldfish)
KEGG pathway caua00062
Class: Metabolism > Lipid metabolism

[Modules complete in this genome]
Fatty acid elongation in endoplasmic reticulum (M00415)
Fatty acid elongation in mitochondria (M00085)
